pyruvate fermentation to ethanol II

Organism: Panicum virgatum
Source: SwitchgrassCyc enzyme list, placed on PMN pathways by enzyme name (computationally predicted pathway/genome database)

Identifier: PWY-5486
Synonyms: pyruvic acid fermentation to ethanol II
Pathway class: Pyruvate Fermentation to Ethanol
Linked pathways: pyruvate -> chitin deacetylation
Evidence in the reference record: computational

Summary (from the reference record of this pathway):
Plants need to be able to survive under low oxygen conditions, for example, during flooding. In order to be able to maintain glycolysis under these conditions, they need to regenerate NAD+ through fermentation. There is evidence for the presence of the two enzymes required for the conversion of pyruvate to ethanol via an acetaldehyde intermediate in Arabidopsis [PMID 12857811]. In general, this is a common natural pathway that is also used for the generation of alcoholic beverages and breads. The enzyme pyruvate decarboxylase (PDC) catalyzes the key step of this pathway. This enzyme is common in higher plants and fungi, but is rare in prokaryotes, and completely absent in animals[PMID 9655927]. The only prokaryotes in which PDC activity has been confirmed (as of 2007) are Zymomonas mobilis, Sarcina ventriculi, Clostridium botulinum, Acetobacter species and Erwinia amylovora. While the pathway in mostly known for its occurence in yeast, it is also common in higher plants upon conditions of oxygen deprivation caused by flooding (see sucrose degradation II (sucrose synthase)). General Background This pathway describes a fermentation of pyruvate to ethanol, a common natural pathway that is also used for the generation of alcoholic beverages and breads. The enzyme ENZRXN-12106 (PDC) catalyzes the key step of this pathway. This enzyme is common in higher plants and fungi, but is rare in prokaryotes, and completely absent in animals [PMID 9655927]. The only prokaryotes in which PDC activity has been confirmed (as of 2007) are Zymomonas mobilis, Clostridium ventriculi, Clostridium botulinum, Acetobacter species and Erwinia amylovora. While the pathway in mostly known for its occurence in yeast, it is also common in higher plants upon conditions of oxygen deprivation caused by flooding (see sucrose degradation II (sucrose synthase)).

Reaction steps:
1. H+ + pyruvate => acetaldehyde + CO2 (EC 4.1.1.1; RXN-6161)
   enzyme: pyruvate decarboxylase, encoded by Pavir.3NG079725, Pavir.9KG476100, Pavir.3KG484183, Pavir.9NG714000
2. acetaldehyde + NADH + H+ <=> ethanol + NAD+ (EC 1.1.1.1; ALCOHOL-DEHYDROG-RXN)
   enzyme: alcohol dehydrogenase, encoded by Pavir.9NG816500, Pavir.9NG815900, Pavir.8KG167000, Pavir.8KG093100, Pavir.8KG167200, Pavir.1NG560000, Pavir.1NG366300, Pavir.5NG256681, Pavir.2KG548700, Pavir.9KG646100, Pavir.9KG646300, Pavir.9KG271000, Pavir.9KG645900, Pavir.9KG646000, Pavir.9KG271100, Pavir.1KG541500, Pavir.1KG406200, Pavir.9NG358900, Pavir.9NG816600, Pavir.8NG246300, Pavir.2NG594300, Pavir.8NG245900, Pavir.9NG296400, Pavir.9NG816700, Pavir.9NG358914, Pavir.9NG816100

Genes (30): Pavir.3NG079725, Pavir.9KG476100, Pavir.3KG484183, Pavir.9NG714000, Pavir.9NG816500, Pavir.9NG815900, Pavir.8KG167000, Pavir.8KG093100, Pavir.8KG167200, Pavir.1NG560000, Pavir.1NG366300, Pavir.5NG256681, Pavir.2KG548700, Pavir.9KG646100, Pavir.9KG646300, Pavir.9KG271000, Pavir.9KG645900, Pavir.9KG646000, Pavir.9KG271100, Pavir.1KG541500, Pavir.1KG406200, Pavir.9NG358900, Pavir.9NG816600, Pavir.8NG246300, Pavir.2NG594300, Pavir.8NG245900, Pavir.9NG296400, Pavir.9NG816700, Pavir.9NG358914, Pavir.9NG816100
